MapMan bin: RNA biosynthesis > RNA polymerase II-dependent transcription > RNA polymerase-II assembly and nuclear import > nuclear import factor (GPN2/QQT1)
Species: Digitaria exilis
Database: MapMan bin assignment (PLAZA 5.0)
Identifier: 15.3.1.4
Parent bin: RNA biosynthesis > RNA polymerase II-dependent transcription > RNA polymerase-II assembly and nuclear import

Genes assigned to this bin (2):
- Dexi1A01G0016860
- Dexi1B01G0015810
